Organism: Corynebacterium glyciniphilum AJ 3170. Proteins placed by automatic annotation (unreviewed entries).

Sub-pathway: L-homocysteine from S-adenosyl-L-homocysteine
Step 1 of 1: adenosylhomocysteinase (EC 3.13.2.1). Genes: ahcY (CGLY_04560, X5E7G5)
  S-adenosyl-L-homocysteine + H2O = L-homocysteine + adenosine [RHEA:21708]

Pathway: L-homocysteine biosynthesis (amino-acid biosynthesis) in Corynebacterium glyciniphilum AJ 3170.
